# Propanoate metabolism - Flavivirga abyssicola
KEGG pathway fay00640
Organism: Flavivirga abyssicola (Prokaryotes > Bacteria > Bacteroidota > Flavivirga)
Projected from a reference pathway through KEGG orthologs, so not all of it need apply to this organism.
Class: Metabolism > Carbohydrate metabolism

[Propanoyl-CoA metabolism, propanoyl-CoA => succinyl-CoA (module M00741, partly present)]
1) Propanoyl-CoA => (S)-Methylmalonyl-CoA. ATP + Propanoyl-CoA + HCO3- <=> ADP + Orthophosphate + (S)-Methylmalonyl-CoA (R01859, EC 6.4.1.3). Catalysed by propionyl-CoA carboxylase beta subunit: Q4Q34_14810.
2) (S)-Methylmalonyl-CoA <=> (R)-Methylmalonyl-CoA. (R)-Methylmalonyl-CoA <=> (S)-Methylmalonyl-CoA (R02765, EC 5.1.99.1). Catalysed by methylmalonyl-CoA/ethylmalonyl-CoA epimerase: mce (Q4Q34_07670).
3) (R)-Methylmalonyl-CoA <=> Succinyl-CoA (R00833, EC 5.4.99.2). Catalysed by methylmalonyl-CoA mutase: Q4Q34_02235, scpA (Q4Q34_02245).

[Further reactions]
(Z)-But-2-ene-1,2,3-tricarboxylate <=> (2S,3R)-3-Hydroxybutane-1,2,3-tricarboxylate. (2S,3R)-3-Hydroxybutane-1,2,3-tricarboxylate <=> (Z)-But-2-ene-1,2,3-tricarboxylate + H2O (R04425, EC 4.2.1.99). Catalysed by aconitate hydratase A / 2-methylisocitrate dehydratase: Q4Q34_00570.
Propanoyl-CoA <=> Propionyladenylate. Propionyladenylate + CoA <=> AMP + Propanoyl-CoA (R00926, EC 6.2.1.1). Catalysed by acetyl-CoA synthetase: acs (Q4Q34_14700).
Propionyladenylate <=> Propanoate. ATP + Propanoate <=> Diphosphate + Propionyladenylate (R01354, EC 6.2.1.1). Catalysed by acetyl-CoA synthetase: acs.
Propanoyl phosphate <=> Propanoyl-CoA. Propanoyl-CoA + Orthophosphate <=> Propanoyl phosphate + CoA (R00921, EC 2.3.1.8). Catalysed by phosphate acetyltransferase: pta (Q4Q34_10230).
2-Oxobutanoate <=> Propanoyl-CoA. 2-Oxobutanoate + CoA <=> Propanoyl-CoA + Formate (R06987, EC 2.3.1.54). Catalysed by formate C-acetyltransferase: pflB (Q4Q34_13070).
Thiamin diphosphate + 2-Oxobutanoate => 2-(alpha-Hydroxypropyl)thiamine diphosphate. 2-Oxobutanoate + Thiamin diphosphate <=> 2-(alpha-Hydroxypropyl)thiamine diphosphate + CO2 (R10996, EC 1.2.4.4). Catalysed by 2-oxoisovalerate dehydrogenase E1 component: Q4Q34_16780.
2-(alpha-Hydroxypropyl)thiamine diphosphate + Enzyme N6-(lipoyl)lysine <=> Enzyme N6-(S-propyldihydrolipoyl)lysine + Thiamin diphosphate (R10997, EC 1.2.4.4). Catalysed by 2-oxoisovalerate dehydrogenase E1 component: Q4Q34_16780.
Enzyme N6-(dihydrolipoyl)lysine => Enzyme N6-(lipoyl)lysine. Enzyme N6-(dihydrolipoyl)lysine + NAD+ <=> Enzyme N6-(lipoyl)lysine + NADH + H+ (R07618, EC 1.8.1.4). Catalysed by dihydrolipoyl dehydrogenase: lpdA (Q4Q34_15060), lpdA (Q4Q34_19000).
Propanoate <=> Propanoyl phosphate. ATP + Propanoate <=> ADP + Propanoyl phosphate (R01353, EC 2.7.2.1). Catalysed by acetate kinase: Q4Q34_10225.
Acetyl-CoA => Malonyl-CoA. ATP + Acetyl-CoA + HCO3- <=> ADP + Orthophosphate + Malonyl-CoA (R00742, EC 6.4.1.2). Catalysed by acetyl-CoA carboxylase, biotin carboxylase subunit: accC (Q4Q34_07870); acetyl-CoA carboxylase carboxyl transferase subunit alpha: Q4Q34_00170; acetyl-CoA carboxylase carboxyl transferase subunit beta: accD (Q4Q34_02890); acetyl-CoA carboxylase biotin carboxyl carrier protein: accB (Q4Q34_07865).
Succinate <=> Succinyl-CoA. ATP + Succinate + CoA <=> ADP + Orthophosphate + Succinyl-CoA (R00405, EC 6.2.1.5). Catalysed by succinyl-CoA synthetase alpha subunit: sucD (Q4Q34_17175); succinyl-CoA synthetase beta subunit: sucC (Q4Q34_14050).
